Lipoprotein biosynthesis (signal peptide cleavage) in Metabacillus sediminilitoris

Class: Protein modification. Proteins placed by automatic annotation (unreviewed entries).

Other members. Genes: lspA (E6W99_01540, A0A4S4C5G4)
